Carbon fixation in photosynthetic organisms - Streptomyces yunnanensis
KEGG pathway syun00710
Organism: Streptomyces yunnanensis (Prokaryotes > Bacteria > Actinomycetota > Streptomyces)
The steps and any description are KEGG's general ones. This genome's genes are matched to them by orthology.
Class: Metabolism > Energy metabolism

CAM (Crassulacean acid metabolism), dark (module M00168, complete in this genome)
1. Phosphoenolpyruvate + CO2 => Oxaloacetate. Orthophosphate + Oxaloacetate <=> H2O + Phosphoenolpyruvate + CO2 (R00345, EC 4.1.1.31). Catalysed by phosphoenolpyruvate carboxylase: ppc (MOV08_25005).
2. Oxaloacetate => (S)-Malate. (S)-Malate + NAD+ <=> Oxaloacetate + NADH + H+ (R00342, EC 1.1.1.37). Catalysed by malate dehydrogenase: MOV08_17200.

Reductive pentose phosphate cycle (Calvin cycle) (module M00165, partly present)
1. CO2 + D-Ribulose 1,5-bisphosphate => 3-Phospho-D-glycerate. Reaction R00024. No gene is listed for this step.
2. 3-Phospho-D-glycerate => 3-Phospho-D-glyceroyl phosphate. ATP + 3-Phospho-D-glycerate <=> ADP + 3-Phospho-D-glyceroyl phosphate (R01512, EC 2.7.2.3). Catalysed by phosphoglycerate kinase: MOV08_30665.
3. 3-Phospho-D-glyceroyl phosphate => D-Glyceraldehyde 3-phosphate. D-Glyceraldehyde 3-phosphate + Orthophosphate + NAD+ <=> 3-Phospho-D-glyceroyl phosphate + NADH + H+ (R01061, EC 1.2.1.12). Catalysed by glyceraldehyde 3-phosphate dehydrogenase (phosphorylating): gap (MOV08_30660), MOV08_36355.
4. D-Glyceraldehyde 3-phosphate <=> Glycerone phosphate (R01015, EC 5.3.1.1). Catalysed by triosephosphate isomerase (TIM): tpiA (MOV08_30670).
5. D-Glyceraldehyde 3-phosphate + Glycerone phosphate => D-Fructose 1,6-bisphosphate. D-Fructose 1,6-bisphosphate <=> Glycerone phosphate + D-Glyceraldehyde 3-phosphate (R01068, EC 4.1.2.13). Catalysed by fructose-bisphosphate aldolase, class II: MOV08_09005, fbaA (MOV08_22515).
6. D-Fructose 1,6-bisphosphate => D-Fructose 6-phosphate. D-Fructose 1,6-bisphosphate + H2O <=> D-Fructose 6-phosphate + Orthophosphate (R00762, EC 3.1.3.11). Catalysed by fructose-1,6-bisphosphatase II: glpX (MOV08_16005).
7. D-Fructose 6-phosphate + D-Glyceraldehyde 3-phosphate <=> D-Erythrose 4-phosphate + D-Xylulose 5-phosphate (R01067, EC 2.2.1.1). Catalysed by transketolase: MOV08_08640, tkt (MOV08_30715), MOV08_38180.
8. D-Erythrose 4-phosphate + Glycerone phosphate => Sedoheptulose 1,7-bisphosphate. Sedoheptulose 1,7-bisphosphate <=> Glycerone phosphate + D-Erythrose 4-phosphate (R01829, EC 4.1.2.13). Catalysed by fructose-bisphosphate aldolase, class II: MOV08_09005, fbaA.
9. From the product of step 7: D-Erythrose 4-phosphate + D-Fructose 6-phosphate => Sedoheptulose 7-phosphate + D-Glyceraldehyde 3-phosphate. Sedoheptulose 7-phosphate + D-Glyceraldehyde 3-phosphate <=> D-Erythrose 4-phosphate + D-Fructose 6-phosphate (R08575, EC 2.2.1.2). Catalysed by transaldolase: tal (MOV08_30710).
10. From the product of step 8: Sedoheptulose 1,7-bisphosphate => Sedoheptulose 7-phosphate. Reaction R01845. No gene is listed for this step.
11. Sedoheptulose 7-phosphate + D-Glyceraldehyde 3-phosphate <=> D-Ribose 5-phosphate + D-Xylulose 5-phosphate (R01641, EC 2.2.1.1). Catalysed by transketolase: MOV08_08640, tkt, MOV08_38180.
12. D-Ribose 5-phosphate <=> D-Ribulose 5-phosphate (R01056, EC 5.3.1.6). Catalysed by ribose 5-phosphate isomerase B: MOV08_27265.
13. From the product of step 11: D-Xylulose 5-phosphate => D-Ribulose 5-phosphate. D-Ribulose 5-phosphate <=> D-Xylulose 5-phosphate (R01529, EC 5.1.3.1). Catalysed by ribulose-phosphate 3-epimerase: rpe (MOV08_33475).
14. D-Ribulose 5-phosphate => D-Ribulose 1,5-bisphosphate. Reaction R01523. No gene is listed for this step.

Further reactions
  Pyruvate => Phosphoenolpyruvate. ATP + Pyruvate + Orthophosphate <=> AMP + Phosphoenolpyruvate + Diphosphate (R00206, EC 2.7.9.1). Catalysed by pyruvate, orthophosphate dikinase: ppdK (MOV08_27895).

Modules complete in this genome
  CAM (Crassulacean acid metabolism), dark (M00168)
